A KEGG organism pathway
Organism: Talpa occidentalis (Iberian mole) (Eukaryotes > Animals > Mammals > Eulipotyphla)
Derived from the reference map by orthology, which does not show that the pathway is active here.

[Interactions and regulation (reference wiring, genes placed by orthology)]
- Key: -> activation, -| inhibition, => induced expression, =| repressed expression, --- binding, -+- dissociation, ..> indirect effect, -/- lost interaction, ... state change.
- RAPGEF4/RAPGEF3 -> the complex of RAP1A/RAP1B + RASSF5
- the complex of RAP1A/RAP1B + RASSF5 -> the complex of ITGB1 + ITGA4; the complex of ITGAL/119233334 [ITGAL] + ITGB2; the complex of 119241701 [ITGAM] + ITGB2
- the complex of ITGAL/119233334 [ITGAL] + ITGB2 -> VAV2/VAV3/VAV1
- the complex of ITGAL/119233334 [ITGAL] + ITGB2 ..> PTK2B
- VAV2/VAV3/VAV1 -> RHOA/119242628 [RHOA]
- RHOA/119242628 [RHOA] -> ROCK1/ROCK2
- ROCK1/ROCK2 -> MYL2 group (MYL2, MYL7, MYL9, MYL10, MYL11, 119243169 [MYL12], 119243171 [MYL12])
- PTK2B ..> VAV2/VAV3/VAV1
- VAV2/VAV3/VAV1 -> RAC2; CDC42; RAC1
- JAM3 --- the complex of ITGB2 + 119241701 [ITGAM]
- F11R --- the complex of ITGB2 + ITGAL/119233334 [ITGAL]
- VCAM1 --- the complex of ITGB1 + ITGA4; MSN/EZR
- VCAM1 ..> PIK3CD group (PIK3CD, PIK3CA, PIK3CB, PIK3R3, PIK3R2, PIK3R1)
- MSN/EZR ..> ACTG1/ACTB
- PIK3CD group ..> RAC1
- RAC1 -> the complex of CYBB + 119250341 [CYBA] + NCF2 + NCF1 + NCF4
- MSN/EZR --- ICAM1
- ICAM1 --- the complex of ITGAL/119233334 [ITGAL] + ITGB2
- ICAM1 -> PLCG1/PLCG2
- ICAM1 ..> RHOA/119242628 [RHOA]
- RHOA/119242628 [RHOA] ..> PTK2; PXN; BCAR1
- ROCK1/ROCK2 -> MYL2 group (phosphorylation)
- MYL2 group -> ACTG1/ACTB
- ACTG1/ACTB --- CTNNA3/CTNNA1/CTNNA2
- CTNNA3/CTNNA1/CTNNA2 --- CTNNB1
- THY1 --- the complex of 119241701 [ITGAM] + ITGB2
- THY1 -| ARHGAP35/ARHGAP5
- ARHGAP35/ARHGAP5 -| RHOA/119242628 [RHOA]
- CXCL12/119237830 [CXCL12] --- CXCR4
- CXCR4 --- GNAI3/GNAI1/GNAI2
- CXCR4 ..> PTK2B
- GNAI3/GNAI1/GNAI2 -> PIK3CD group
- PIK3CD group -> ITK/TXK
- ITK/TXK -> VAV2/VAV3/VAV1
- JAM2 --- the complex of ITGB1 + ITGA4
- CD99L2/CD99 --- CD99L2/CD99
- PECAM1 --- CTNNB1
- PECAM1 -+- PECAM1
- PRKCA/PRKCB/PRKCG ..> PTK2; PXN; BCAR1
- RAP1A/RAP1B -| RHOA/119242628 [RHOA]; SIPA1
- RAP1A/RAP1B --- AFDN
- CLDN7 group (CLDN7, CLDN5, CLDN19, CLDN25, CLDN4, CLDN3, CLDN6, CLDN9, CLDN15, CLDN12, CLDN2, CLDN20, CLDN14, CLDN8, CLDN18, CLDN23, CLDN17, CLDN16, CLDN1, CLDN11, CLDN10, OCLN, ESAM, 119230287 [CLDN], 119230288 [CLDN], 119257014 [CLDN], 119258263 [CLDN]) --- CLDN7 group
- CDH5 --- CTNND1; CTNNB1
- CDH5 -+- CDH5

[Genes]
- PIK3CD (119236721): phosphatidylinositol 4,5-bisphosphate 3-kinase catalytic subunit delta isoform [K00922; EC 2.7.1.153]
- PIK3CA (119257304): phosphatidylinositol 4,5-bisphosphate 3-kinase catalytic subunit alpha isoform [K00922; EC 2.7.1.153]
- PIK3CB (119257726): phosphatidylinositol 4,5-bisphosphate 3-kinase catalytic subunit beta isoform isoform X1 [K00922; EC 2.7.1.153]
- PLCG1 (119235450): 1-phosphatidylinositol 4,5-bisphosphate phosphodiesterase gamma-1 isoform X1 [K01116; EC 3.1.4.11]
- MMP2 (119248904): 72 kDa type IV collagenase [K01398; EC 3.4.24.24]
- 119237691: matrix metalloproteinase-9-like [K01403; EC 3.4.24.35]
- MMP9 (119254508): matrix metalloproteinase-9 [K01403; EC 3.4.24.35]
- CTNNB1 (119258501): catenin beta-1 [K02105]
- PIK3R3 (119237093): phosphatidylinositol 3-kinase regulatory subunit gamma isoform X1 [K02649]
- PIK3R2 (119241117): phosphatidylinositol 3-kinase regulatory subunit beta [K02649]
- PIK3R1 (119260810): phosphatidylinositol 3-kinase regulatory subunit alpha isoform X1 [K02649]
- PRKCA (119231758): protein kinase C alpha type [K02677; EC 2.7.11.13]
- CXCR4 (119255793): C-X-C chemokine receptor type 4 [K04189]
- RAPGEF4 (119255936): Rap guanine nucleotide exchange factor 4 [K04351]
- RAP1A (119235568): Ras-related protein Rap-1A [K04353]
- RAC1 (119241672): ras-related C3 botulinum toxin substrate 1 [K04392]
- CDC42 (119237218): cell division control protein 42 homolog isoform X1 [K04393]
- MAPK12 (119247132): mitogen-activated protein kinase 12 [K04441; EC 2.7.11.24]
- MAPK11 (119247133): mitogen-activated protein kinase 11 isoform X2 [K04441; EC 2.7.11.24]
- MAPK14 (119252387): mitogen-activated protein kinase 14 isoform X1 [K04441; EC 2.7.11.24]
- MAPK13 (119252388): mitogen-activated protein kinase 13 [K04441; EC 2.7.11.24]
- 119242628: transforming protein RhoA-like [K04513]
- RHOA (119260155): transforming protein RhoA [K04513]
- ROCK1 (119243152): rho-associated protein kinase 1 isoform X2 [K04514; EC 2.7.11.39]
- GNAI3 (119235137): guanine nucleotide-binding protein G(i) subunit alpha-3 [K04630]
- GNAI1 (119244853): guanine nucleotide-binding protein G(i) subunit alpha-1 isoform X1 [K04630]
- GNAI2 (119260497): guanine nucleotide-binding protein G(i) subunit alpha-2 [K04630]
- CTNND1 (119255259): catenin (cadherin-associated protein), delta 1 [K05690]
- CTNNA3 (119234426): catenin alpha-3 [K05691]
- CTNNA1 (119243417): catenin alpha-1 [K05691]
- CTNNA2 (119259116): catenin alpha-2 isoform X8 [K05691]
- ACTG1 (119230923): actin, cytoplasmic 2 [K05692]
- ACTB (119241647): actin, cytoplasmic 1 [K05692]
- ACTN1 (119239221): alpha-actinin-1 isoform X1 [K05699]
- ACTN4 (119248629): alpha-actinin-4 isoform X1 [K05699]
- VCL (119234233): vinculin isoform X1 [K05700]
- AFDN (119253045): afadin [K05702]
- 119233334: LOW QUALITY PROTEIN: integrin alpha-L-like [K05718]
- ITGAL (119241739): integrin alpha-L [K05718]
- ITGB1 (119244619): integrin beta-1 [K05719]
- PTK2 (119235583): focal adhesion kinase 1 isoform X1 [K05725; EC 2.7.10.2]
- BCAR1 (119249084): breast cancer anti-estrogen resistance 1 [K05726]
- VAV2 (119231223): guanine nucleotide exchange factor VAV2 isoform X1 [K05730]
- VAV3 (119235099): guanine nucleotide exchange factor VAV3 isoform X1 [K05730]
- VAV1 (119240642): proto-oncogene vav [K05730]
- ARHGAP35 (119249479): glucocorticoid receptor DNA-binding factor 1 [K05732]
- PXN (119244917): paxillin [K05760]
- MSN (119246116): moesin [K05763]
- PLCG2 (119249121): 1-phosphatidylinositol 4,5-bisphosphate phosphodiesterase gamma-2 [K05859; EC 3.1.4.11]
- PTK2B (119258011): protein-tyrosine kinase 2-beta isoform X1 [K05871; EC 2.7.10.2]
- 119230287: claudin [K06087]
- 119230288: claudin [K06087]
- CLDN7 (119230892): claudin [K06087]
- CLDN5 (119234531): claudin [K06087]
- CLDN19 (119236549): claudin [K06087]
- CLDN25 (119239871): claudin [K06087]
- CLDN4 (119240143): claudin [K06087]
- CLDN3 (119240144): claudin [K06087]
- CLDN6 (119240223): claudin [K06087]
- CLDN9 (119240224): claudin [K06087]
- CLDN15 (119241560): claudin [K06087]
- CLDN12 (119245891): claudin [K06087]
- CLDN2 (119246581): claudin [K06087]
- CLDN20 (119253000): claudin [K06087]
- CLDN14 (119256724): claudin [K06087]
- CLDN8 (119256746): claudin [K06087]
- CLDN18 (119256936): claudin [K06087]
- CLDN23 (119256944): claudin [K06087]
- 119257014: claudin [K06087]
- CLDN17 (119257118): claudin [K06087]
- CLDN16 (119257390): claudin [K06087]
- CLDN1 (119257391): claudin [K06087]
- CLDN11 (119257629): claudin [K06087]
- 119258263: claudin [K06087]
- CLDN10 (119259803): claudin [K06087]
- OCLN (119260998): occludin [K06088]
- F11R (119241389): junctional adhesion molecule 1 [K06089]
- 119248666: vasodilator-stimulated phosphoprotein-like [K06274]
- VASP (119249448): vasodilator-stimulated phosphoprotein [K06274]
- 119241701: integrin alpha M [K06461]
- ITGB2 (119257148): LOW QUALITY PROTEIN: integrin beta-2 [K06464]
- PECAM1 (119230768): platelet/endothelial cell adhesion molecule [K06471]
- ITGA4 (119255992): integrin alpha-4 isoform X1 [K06483]
- ICAM1 (119240938): intercellular adhesion molecule 1 [K06490]
- THY1 (119240762): Thy-1 cell surface antigen [K06514]
- CD99L2 (119245830): CD99 antigen [K06520]
- CD99 (119246369): CD99 antigen [K06520]
- VCAM1 (119236091): vascular cell adhesion molecule 1 [K06527]
- CDH5 (119248908): cadherin 5, type 2, VE-cadherin [K06533]
- JAM2 (119257259): junctional adhesion molecule 2 [K06735]
- JAM3 (119240871): junctional adhesion molecule 3 [K06785]
- ESAM (119240804): endothelial cell adhesion molecule [K06787]
- PTPN11 (119244965): tyrosine-protein phosphatase non-receptor type 11 isoform X2 [K07293; EC 3.1.3.48]
- ITK (119235500): tyrosine-protein kinase ITK/TSK [K07363; EC 2.7.10.2]
- RAP1B (119247531): Ras-related protein Rap-1B [K07836]
- RAC2 (119248240): ras-related C3 botulinum toxin substrate 2 [K07860]
- RHOH (119261138): Ras homolog gene family, member H [K07873]
- EZR (119252978): ezrin [K08007]
- 119250341: cytochrome b-245, alpha polypeptide [K08009]
- NCF2 (119241169): neutrophil cytosolic factor 2 [K08010]
- NCF1 (119242321): neutrophil cytosolic factor 1 [K08011]
- NCF4 (119247298): neutrophil cytosolic factor 4 [K08012]
- SIPA1 (119249972): signal-induced proliferation-associated gene 1 [K08013]
- RAPGEF3 (119247598): Rap guanine nucleotide exchange factor 3 [K08014]
- RASSF5 (119233632): Ras association domain-containing protein 5 [K08015]
- TXK (119260529): tyrosine-protein kinase TXK isoform X1 [K08016; EC 2.7.10.2]
- CXCL12 (119233596): C-X-C motif chemokine 12 [K10031]
- 119237830: C-X-C motif chemokine 12 [K10031]
- MYL2 (119245327): myosin regulatory light chain 2, ventricular/cardiac muscle isoform isoform X1 [K10351]
- MYL7 (119253124): myosin regulatory light chain 2, atrial isoform isoform X1 [K12754]
- MYL9 (119233363): myosin regulatory light polypeptide 9 [K12755]
- MYL10 (119241551): myosin regulatory light chain 10 isoform X2 [K12756]
- 119243169: myosin regulatory light polypeptide 9 [K12757]
- 119243171: myosin regulatory light chain 12B [K12757]
- MYL11 (119241743): myosin regulatory light chain 11 isoform X1 [K12758]
- ARHGAP5 (119238997): Rho GTPase-activating protein 5 [K13709]
- ROCK2 (119259551): LOW QUALITY PROTEIN: rho-associated protein kinase 2 [K17388; EC 2.7.11.39]
- PRKCB (119241818): protein kinase C beta type isoform X2 [K19662; EC 2.7.11.13]
- PRKCG (119249714): protein kinase C gamma type [K19663; EC 2.7.11.13]
- CYBB (119246750): NADPH oxidase 2 [K21421; EC 1.-.-.-]

The pathway described above: Leukocyte transendothelial migration - Talpa occidentalis (Iberian mole)
KEGG pathway tod04670
Class: Organismal Systems > Immune system

Leukocyte migaration from the blood into tissues is vital for immune surveillance and inflammation. During this diapedesis of leukocytes, the leukocytes bind to endothelial cell adhesion molecules (CAM) and then migrate across the vascular endothelium. A leukocyte adherent to CAMs on the endothelial cells moves forward by leading-edge protrusion and retraction of its tail. In this process, alphaL /beta2 integrin activates through Vav1, RhoA, which subsequently activates the kinase p160ROCK. ROCK activation leads to MLC phosphorylation, resulting in retraction of the actin cytoskeleton. Moreover, Leukocytes activate endothelial cell signals that stimulate endothelial cell retraction during localized dissociation of the endothelial cell junctions. ICAM-1-mediated signals activate an endothelial cell calcium flux and PKC, which are required for ICAM-1 dependent leukocyte migration. VCAM-1 is involved in the opening of the "endothelial passage" through which leukocytes can extravasate. In this regard, VCAM-1 ligation induces NADPH oxidase activation and the production of reactive oxygen species (ROS) in a Rac-mediated manner, with subsequent activation of matrix metallopoteinases and loss of VE-cadherin-mediated adhesion.
